Pathway: Integrated stress response (ISR) signaling pathway - Patiriisocius sp. Uisw_047
KEGG pathway patu04156
Organism: Patiriisocius sp. Uisw_047 (Prokaryotes > Bacteria > Bacteroidota > Patiriisocius)
Projected from a reference pathway through KEGG orthologs, so not all of it need apply to this organism.
Only part of this genome's gene assignments is listed here.
Class: Cellular Processes > Cell growth and death

[Genes]
* groL (ABXT71_06195): chaperonin GroEL [K04077; EC 5.6.1.7]
